Cellular respiration > oxidative phosphorylation > NADH dehydrogenase complex > assembly > assembly factor (CIAF1)
Physcomitrium patens, MapMan bin assignment (MapMan store resource 542)

Identifier: 2.4.1.5.1
Parent bin: Cellular respiration > oxidative phosphorylation > NADH dehydrogenase complex > assembly

Genes assigned to this bin (1):
- pp3c14_25160v3.1
